Organism: Durio zibethinus
Source: MapMan bin assignment (PLAZA 5.0)

Subgroup 1 (11):
Duzib128G1458 Duzib132G0245 Duzib138G1623 Duzib160G0696 Duzib160G0721 Duzib177G0338 Duzib205G0305 Duzib213G0476 Duzib235G0293 Duzib235G0918 Duzib248G1089

Subgroup 2 (1):
Duzib068G0085

Subgroup 3 (3):
Duzib093G1397, Duzib106G1729, Duzib128G0929

Subgroup 4 (3):
Duzib177G0926, Duzib235G0334, Duzib128G0509

Subgroup 5 (3):
Duzib068G0601, Duzib084G1263, Duzib205G0915

Subgroup 6 (6):
Duzib068G0269, Duzib084G0575, Duzib106G0554, Duzib114G0407, Duzib128G0707, Duzib205G2040

Subgroup 7 (1):
Duzib205G0761

Subgroup 8 (2):
Duzib150G1622, Duzib168G0032

MapMan bin: Chromatin organisation > post-translational histone modification > histone lysine methylation > JmjC group histone demethylase activities
Identifier: 12.3.3.8
Parent bin: Chromatin organisation > post-translational histone modification > histone lysine methylation
Child terms with annotated genes: Chromatin organisation > post-translational histone modification > histone lysine methylation > JmjC group histone demethylase activities > histone demethylase (KDM3) (11); Chromatin organisation > post-translational histone modification > histone lysine methylation > JmjC group histone demethylase activities > histone demethylase (KDM5) (1); Chromatin organisation > post-translational histone modification > histone lysine methylation > JmjC group histone demethylase activities > histone demethylase (JMJD6) (3); Chromatin organisation > post-translational histone modification > histone lysine methylation > JmjC group histone demethylase activities > histone demethylase (PKDM7) (3); Chromatin organisation > post-translational histone modification > histone lysine methylation > JmjC group histone demethylase activities > histone demethylase (PKDM8) (3); Chromatin organisation > post-translational histone modification > histone lysine methylation > JmjC group histone demethylase activities > histone demethylase (PKDM9) (6); Chromatin organisation > post-translational histone modification > histone lysine methylation > JmjC group histone demethylase activities > histone demethylase (PKDM11) (1); Chromatin organisation > post-translational histone modification > histone lysine methylation > JmjC group histone demethylase activities > histone demethylase (PKDM12) (2)
